Organism: Phanerochaete carnosa HHB-10118-sp. Proteins placed by automatic annotation (unreviewed entries).

Other members. Genes: PHACADRAFT_256177 (K5VVF1), PHACADRAFT_259339 (K5WRY3)

Pathway: protein neddylation (protein modification) in Phanerochaete carnosa HHB-10118-sp.
